# Arhgef33
Organism: Rattus norvegicus (translated from human by orthology)
Evidence: text mining, prediction, high-throughput screens or automatic expansion of pathway diagrams; not curated as such by hand
Identifier: A0A8I6G7U0

Text-mined or predicted regulation:
1. Transcription factors without a cited paper, each regulates transcription of Arhgef33: A0A8I5ZMQ8, Egr1, Esr1, Foxa1, Gata3, Tfap2c [PAZAR, DoRothEA confidence D]